One subsystem of Path2Models BMID000000141305, a genome-scale metabolic model of Laccaria bicolor (strain S238N-H82 / ATCC MYA-4686): 5 reactions and 5 genes.
The model assigns no subsystems; reactions are grouped by the KEGG pathway of their KEGG reaction, so a group may be only a fragment of its pathway. Arrows are two-way because the pipeline did not curate directions.

reaction | equation | compartment | EC | gene rule | PMID
(S)-3-Hydroxybutanoyl-CoA hydro-lyase | H2O + crotonoyl-CoA(4-) <=> (S)-3-hydroxybutanoyl-CoA(4-) | intracellular | 4.2.1.-, 4.2.1.116, 4.2.1.17, 4.2.1.55 | ECH-3 | -
(S)-3-Hydroxybutanoyl-CoA:NADP+ oxidoreductase | H(+) + acetoacetyl-CoA(4-) + NADPH <=> (S)-3-hydroxybutanoyl-CoA(4-) + NADP(+) | intracellular | 1.1.1.157, 1.1.1.35 | LACBIDRAFT_240565 | -
benzoate,NADPH:oxygen oxidoreductase (4-hydroxylating) | H(+) + benzoate + dioxygen + NADPH <=> 4-hydroxybenzoate + H2O + NADP(+) | intracellular | 1.14.13.12 | LACBIDRAFT_291185 | -
Acetyl-CoA:acetyl-CoA C-acetyltransferase | CoA + acetoacetyl-CoA(4-) <=> 2 acetyl-CoA(4-) | intracellular | 2.3.1.16, 2.3.1.9 | THIK-5 | -
2-Carboxy-2,5-dihydro-5-oxofuran-2-acetate lyase (decyclizing) | H(+) + 3-carboxy-cis,cis-muconate(3-) <=> 2-(carboxylatomethyl)-5-oxo-2,5-dihydro-2-furoate(2-) | intracellular | 5.5.1.2 | LACBIDRAFT_237810 | -

Subsystem: Benzoate degradation